Pathway: Cobalamin transport and metabolism - Mycobacterium noviomagense
KEGG pathway mnv04980
Organism: Mycobacterium noviomagense (Prokaryotes > Bacteria > Actinomycetota > Mycobacterium)
Projected from a reference pathway through KEGG orthologs, so not all of it need apply to this organism.
Only part of this genome's gene assignments is listed here.
Class: Organismal Systems > Digestive system

Interactions and regulation (reference wiring, genes placed by orthology):
Cobamide coenzyme activates mutA/mutB.

Genes:
metH (MNVI_43550): 5-methyltetrahydrofolate--homocysteine methyltransferase [K00548; EC 2.1.1.13]
mutA (MNVI_37900): methylmalonyl-CoA mutase [K01847; EC 5.4.99.2]
mutB (MNVI_37910): methylmalonyl-CoA mutase [K01847; EC 5.4.99.2]
